Organism: Litorilituus sediminis. Proteins placed by automatic annotation (unreviewed entries).

Sub-pathway: phosphatidylglycerol from CDP-diacylglycerol
Step 2 of 2: phosphatidylglycerophosphatase (EC 3.1.3.27). Genes: EMK97_05310 (A0A4P6P6Z0)
  a 1,2-diacyl-sn-glycero-3-phospho-(1'-sn-glycero-3'-phosphate) + H2O = a 1,2-diacyl-sn-glycero-3-phospho-(1'-sn-glycerol) + phosphate [RHEA:33751]

Pathway: phosphatidylglycerol biosynthesis (phospholipid metabolism) in Litorilituus sediminis.
